Glycosphingolipid biosynthesis-lacto and neolacto series in Danio rerio
Subsystem of Zebrafish-GEM, a genome-scale metabolic model of Danio rerio, version 2.1.0. It holds 36 reactions and 25 genes.

1. UDP-GlcNAc:betaGal beta-1,3-N-acetylglucosaminyltransferase (LacCer pool) (MAR00859), EC 2.4.1.206
   LacCer pool + UDP-N-acetylglucosamine → H+ + lc3Cer + UDP  (cytosol)
   Genes: b3gnt5a

2. N-acetyl-beta-D-glucosaminide beta-(1,3)-galactosyltransferase (lc3Cer) (MAR00860), EC 2.4.1.86
   lc3Cer + UDP-galactose → H+ + lc4Cer + UDP  (cytosol)
   Genes: b3galt2 or b3galt1a or aars2 or b3galt10.1

3. N-acetyllactosaminide alpha-2,3-sialyltransferase (CMP-N-acetylneuraminate) (MAR00861), EC 2.4.3.6
   CMP-N-acetylneuraminate + lc4Cer → 3-isoLM1 + CMP  (cytosol)
   Genes: st3gal4 or st3gal3b

4. N-acetyllactosaminide 3-alpha-galactosyltransferase (lc4Cer) (MAR00865), EC 2.4.1.87
   lc4Cer + UDP-galactose → G00038 + H+ + UDP  (cytosol)
   Genes: gbgt1l1 or gbgt1l2 or gbgt1l3 or gbgt1l4 or gbgt1l5 or gbgt1l8 or gbgt1l9

5. beta-1,4-galactosyltransferase (lc3Cer) (MAR00875), EC 2.4.1.-
   lc3Cer + UDP-galactose → H+ + paragloboside + UDP  (cytosol)
   Genes: b4galt1l or b4galt2 or b4galt4 or b4galt3

6. ST3 beta-galactoside alpha-2,3-sialyltransferase (CMP-N-acetylneuraminate) (MAR00876), EC 2.4.3.6
   CMP-N-acetylneuraminate + paragloboside → CMP + H+ + sialyl-3-paragloboside  (cytosol)
   Genes: st3gal7

7. ST8 alpha-N-acetyl-neuraminide alpha-2,8-sialyltransferase (CMP-N-acetylneuraminate) (MAR00877), EC 2.4.3.8
   CMP-N-acetylneuraminate + sialyl-3-paragloboside → 3,8-LD1 + CMP + H+  (cytosol)
   Genes: st8sia1

8. 4-galactosyl-N-acetylglucosaminide 3-alpha-L-fucosyltransferase (GDP-L-fucose) (MAR00878), EC 2.4.1.152, 2.4.1.-
   GDP-L-fucose + sialyl-3-paragloboside → GDP + H+ + IV3NeuAc,III3Fuc-nLc4Cer  (cytosol)
   Genes: fut9a or fut7

9. N-acetyllactosaminide 3-alpha-galactosyltransferase (paragloboside) (MAR00879), EC 2.4.1.87
   paragloboside + UDP-galactose → H+ + nLc5Cer(G00051) + UDP  (cytosol)
   Genes: gbgt1l1 or gbgt1l2 or gbgt1l3 or gbgt1l4 or gbgt1l5 or gbgt1l8 or gbgt1l9

10. 4-galactosyl-N-acetylglucosaminide 3-alpha-L-fucosyltransferase (GDP-L-fucose) (MAR00888), EC 2.4.1.152, 2.4.1.65, 2.4.1.-
   GDP-L-fucose + paragloboside → GDP + H+ + III3Fuc-nLc4Cer  (cytosol)
   Genes: fut9a

11. N-acetyllactosaminide beta-1,3-N-acetylglucosaminyltransferase (paragloboside) (MAR00889), EC 2.4.1.149, 2.4.1.-
   paragloboside + UDP-N-acetylglucosamine → H+ + nLc5Cer + UDP  (cytosol)
   Genes: b3gnt2b or b3gnt3.4

12. beta-1,4-galactosyltransferase (nLc5Cer) (MAR00890), EC 2.4.1.-
   nLc5Cer + UDP-galactose → H+ + nLc6Cer + UDP  (cytosol)
   Genes: b4galt1l or b4galt2 or b4galt4 or b4galt3

13. N-acetyllactosaminide beta-1,3-N-acetylglucosaminyltransferase (nLc6Cer) (MAR00891), EC 2.4.1.149, 2.4.1.-
   nLc6Cer + UDP-N-acetylglucosamine → H+ + nLc7Cer + UDP  (cytosol)
   Genes: b3gnt2b or b4gat1 or b3gnt3.4

14. UDP-GlcNAc:betaGal beta-1,3-N-acetylglucosaminyltransferase (nLc7Cer) (MAR00892), EC 2.4.1.-
   nLc7Cer + UDP-galactose → H+ + nLc8Cer + UDP  (cytosol)
   Genes: b3gnt3.4

15. 4-galactosyl-N-acetylglucosaminide 3-alpha-L-fucosyltransferase (GDP-L-fucose) (MAR00893), EC 2.4.1.152, 2.4.1.65, 2.4.1.-
   GDP-L-fucose + nLc8Cer → G00084 + GDP + H+  (cytosol)
   Genes: fut9a

16. 4-galactosyl-N-acetylglucosaminide 3-alpha-L-fucosyltransferase (G00084) (MAR00894), EC 2.4.1.152, 2.4.1.65, 2.4.1.-
   G00084 + GDP-L-fucose → G00085 + GDP + H+  (cytosol)
   Genes: fut9a

17. 4-galactosyl-N-acetylglucosaminide 3-alpha-L-fucosyltransferase (G00085) (MAR00895), EC 2.4.1.152, 2.4.1.65, 2.4.1.-
   G00085 + GDP-L-fucose → G00086 + GDP + H+  (cytosol)
   Genes: fut9a

18. 4-galactosyl-N-acetylglucosaminide 3-alpha-L-fucosyltransferase (GDP-L-fucose) (MAR00896), EC 2.4.1.152, 2.4.1.65, 2.4.1.-
   GDP-L-fucose + nLc6Cer → GDP + H+ + V3Fuc-nLc6Cer  (cytosol)
   Genes: fut9a

19. 4-galactosyl-N-acetylglucosaminide 3-alpha-L-fucosyltransferase (GDP-L-fucose) (MAR00897), EC 2.4.1.152, 2.4.1.65, 2.4.1.-
   GDP-L-fucose + V3Fuc-nLc6Cer → GDP + H+ + V3Fuc,III3Fuc-nLc6Cer  (cytosol)
   Genes: fut9a

20. ST3 beta-galactoside alpha-2,3-sialyltransferase (CMP-N-acetylneuraminate) (MAR00910), EC 2.4.3.6
   CMP-N-acetylneuraminate + nLc6Cer → CMP + H+ + VI3NeuAc-nLc6Cer  (cytosol)
   Genes: st3gal7

21. 4-galactosyl-N-acetylglucosaminide 3-alpha-L-fucosyltransferase (GDP-L-fucose) (MAR00911), EC 2.4.1.152, 2.4.1.65, 2.4.1.-
   GDP-L-fucose + nLc6Cer → GDP + H+ + III3Fuc-nLc6Cer  (cytosol)
   Genes: fut9a

22. IV2Fuc-Lc4Cer to G00042 conversion (MAR00867), EC 2.4.1.40
   IV2Fuc-Lc4Cer + UDP-N-acetyl-D-galactosamine → H+ + type I A glycolipid + UDP  (cytosol)
   Genes: gbgt1l1

23. fucosylgalactoside 3-alpha-galactosyltransferase (IV2Fuc-Lc4Cer) (MAR00868), EC 2.4.1.37
   IV2Fuc-Lc4Cer + UDP-galactose → H+ + type I B glycolipid + UDP  (cytosol)
   Genes: gbgt1l1

24. fucosylgalactoside 3-alpha-galactosyltransferase (IV2Fuc-nLc4Cer) (MAR00881), EC 2.4.1.37
   IV2Fuc-nLc4Cer + UDP-galactose → H+ + type II B antigen + UDP  (cytosol)
   Genes: gbgt1l1

25. 4-galactosyl-N-acetylglucosaminide 3-alpha-L-fucosyltransferase (GDP-L-fucose) (MAR00882), EC 2.4.1.152, 2.4.1.-
   GDP-L-fucose + IV2Fuc-nLc4Cer → GDP + H+ + III3,IV2Fuc-nLc4Cer  (cytosol)
   Genes: fut9a or fut7

26. IV2Fuc-nLc4Cer to type II A antigen conversion (MAR00884), EC 2.4.1.40
   IV2Fuc-nLc4Cer + UDP-N-acetyl-D-galactosamine → H+ + type II A antigen + UDP  (cytosol)
   Genes: gbgt1l1

27. type II A antigen to G00057 conversion (MAR00885), EC 2.4.1.-
   type II A antigen + UDP-galactose → G00057 + H+ + UDP  (cytosol)

28. G00058 to G00059 conversion (MAR00887), EC 2.4.1.40
   type III H glycolipid + UDP-N-acetyl-D-galactosamine → H+ + type III A glycolipid + UDP  (cytosol)
   Genes: gbgt1l1

29. 4-galactosyl-N-acetylglucosaminide 3-alpha-L-fucosyltransferase (GDP-L-fucose) (MAR00899), EC 2.4.1.152, 2.4.1.65, 2.4.1.-
   GDP-L-fucose + VI2Fuc-nLc6 → G00081 + GDP + H+  (cytosol)
   Genes: fut9a

30. 4-galactosyl-N-acetylglucosaminide 3-alpha-L-fucosyltransferase (G00081) (MAR00900), EC 2.4.1.152, 2.4.1.65, 2.4.1.-
   G00081 + GDP-L-fucose → G00082 + GDP + H+  (cytosol)
   Genes: fut9a

31. fucosylgalactoside 3-alpha-galactosyltransferase (UDP-galactose) (MAR00901), EC 2.4.1.37
   UDP-galactose + VI2Fuc-nLc6 → G00083 + H+ + UDP  (cytosol)
   Genes: gbgt1l1

32. UDP-N-acetyl-D-galactosamine to G00072 conversion (MAR00902), EC 2.4.1.40
   UDP-N-acetyl-D-galactosamine + VI2Fuc-nLc6 → G00072 + H+ + UDP  (cytosol)
   Genes: gbgt1l1

33. G00072 to G00073 conversion (MAR00903), EC 2.4.1.-
   G00072 + UDP-galactose → G00073 + H+ + UDP  (cytosol)

34. G00074 to type IIIAb conversion (MAR00905), EC 2.4.1.40
   G00074 + UDP-N-acetyl-D-galactosamine → H+ + type IIIAb + UDP  (cytosol)
   Genes: gbgt1l1

35. G00077 to iso-nLc8Cer conversion (MAR00907), EC 2.4.1.-
   G00077 + UDP-galactose → H+ + iso-nLc8Cer + UDP  (cytosol)

36. UDP-alpha-D-galactose:sphingosine 1-beta-galactosyltransferase (MAR00912), EC 2.4.1.23
   sphingosine + UDP-galactose ⇌ H+ + psychosine + UDP  (cytosol)

Genes: b3gnt5a, b3galt2, b3galt1a, aars2, b3galt10.1, st3gal4, st3gal3b, gbgt1l1, gbgt1l2, gbgt1l3, gbgt1l4, gbgt1l5, gbgt1l8, gbgt1l9, b4galt1l, b4galt2, b4galt4, b4galt3, st3gal7, st8sia1, fut9a, fut7, b3gnt2b, b3gnt3.4, b4gat1